MapMan bin: Protein modification > phosphorylation > TKL protein kinase superfamily > protein kinase (DLSV)
Species: Setaria viridis
Database: MapMan bin assignment (PLAZA 5.0)
Identifier: 18.4.1.46
Parent bin: Protein modification > phosphorylation > TKL protein kinase superfamily

Genes assigned to this bin (23):
- LOC117833062 (uncharacterized LOC117833062)
- LOC117833103 (disease resistance protein RPM1)
- LOC117833177 (disease resistance protein RGA5)
- LOC117833417 (uncharacterized LOC117833417)
- LOC117833724 (uncharacterized LOC117833724)
- LOC117833757 (uncharacterized LOC117833757)
- LOC117840295 (cysteine-rich receptor-like protein kinase 44)
- LOC117845524 (cysteine-rich receptor-like protein kinase 44)
- LOC117849129 (cysteine-rich receptor-like protein kinase 43)
- LOC117852606 (uncharacterized LOC117852606)
- LOC117852667 (uncharacterized LOC117852667)
- LOC117852689 (cysteine-rich receptor-like protein kinase 40)
- LOC117854801 (receptor like protein kinase S.2)
- LOC117863746 (uncharacterized LOC117863746)
- LOC117866622 (disease resistance protein RPM1)
- LOC117866628 (uncharacterized LOC117866628)
- LOC117866629 (cysteine-rich receptor-like protein kinase 43)
- LOC117866630 (cysteine-rich receptor-like protein kinase 6)
- LOC117866631 (cysteine-rich receptor-like protein kinase 6)
- LOC117866634 (G-type lectin S-receptor-like serine/threonine-protein kinase At1g11330)
- LOC117866880 (uncharacterized LOC117866880)
- LOC117866924 (uncharacterized LOC117866924)
- Sevir.8G109232
